Pathway: Vitamin B6 metabolism - Geospiza fortis (medium ground-finch)
KEGG pathway gfr00750
Organism: Geospiza fortis (medium ground-finch) (Eukaryotes > Animals > Birds > Passeriformes)
Genes are placed on KEGG's reference pathway by orthology. The organism may not use every step.
Class: Metabolism > Metabolism of cofactors and vitamins

## Reactions
2-Oxo-3-hydroxy-4-phosphobutanoate <=> O-Phospho-4-hydroxy-L-threonine. O-Phospho-4-hydroxy-L-threonine + 2-Oxoglutarate <=> 2-Oxo-3-hydroxy-4-phosphobutanoate + L-Glutamate (R05085, EC 2.6.1.52). Catalysed by phosphoserine aminotransferase: PSAT1 (102031440).
Pyridoxal => Pyridoxal phosphate. ATP + Pyridoxal <=> ADP + Pyridoxal phosphate (R00174, EC 2.7.1.35). Catalysed by pyridoxine kinase: PDXK (102036662).
Pyridoxal phosphate => Pyridoxal. Pyridoxal phosphate + H2O <=> Pyridoxal + Orthophosphate (R00173, EC 3.1.3.74). Catalysed by pyridoxal phosphatase: PDXP (102033327); pyridoxal phosphate phosphatase PHOSPHO2: PHOSPHO2 (102044333).
Pyridoxal => 4-Pyridoxate. Pyridoxal + Oxygen + H2O <=> 4-Pyridoxate + Hydrogen peroxide (R01709, EC 1.2.3.1). Catalysed by aldehyde oxidase: AOX1 (102031924).
Pyridoxine => Pyridoxine phosphate. ATP + Pyridoxine <=> ADP + Pyridoxine phosphate (R01909, EC 2.7.1.35). Catalysed by pyridoxine kinase: PDXK.
Pyridoxine phosphate => Pyridoxine. Pyridoxine + Orthophosphate <=> Pyridoxine phosphate + H2O (R01911, EC 3.1.3.74). Catalysed by pyridoxal phosphatase: PDXP; pyridoxal phosphate phosphatase PHOSPHO2: PHOSPHO2.
Pyridoxamine => Pyridoxamine phosphate. ATP + Pyridoxamine <=> ADP + Pyridoxamine phosphate (R02493, EC 2.7.1.35). Catalysed by pyridoxine kinase: PDXK.
Pyridoxamine phosphate => Pyridoxamine. Pyridoxamine + Orthophosphate <=> Pyridoxamine phosphate + H2O (R02494, EC 3.1.3.74). Catalysed by pyridoxal phosphatase: PDXP; pyridoxal phosphate phosphatase PHOSPHO2: PHOSPHO2.
